Pathway: O-Antigen nucleotide sugar biosynthesis - Aggregatibacter sp. oral taxon 513
KEGG pathway agj00541
Organism: Aggregatibacter sp. oral taxon 513 (Prokaryotes > Bacteria > other Gammaproteobacteria > Aggregatibacter)
Genes are placed on KEGG's reference pathway by orthology. The organism may not use every step.
Class: Metabolism > Glycan biosynthesis and metabolism

Reactions:
* dTDP-glucose => dTDP-4-oxo-6-deoxy-D-glucose. dTDP-glucose <=> dTDP-4-oxo-6-deoxy-D-glucose + H2O (R06513, EC 4.2.1.46). Catalysed by dTDP-glucose 4,6-dehydratase: rfbB (J5A60_03965).
* UDP-N-acetyl-alpha-D-glucosamine <=> UDP-N-acetyl-D-mannosamine (R00420, EC 5.1.3.14). Catalysed by UDP-N-acetylglucosamine 2-epimerase (non-hydrolysing): wecB (J5A60_01260).
* D-Glucose 1-phosphate <=> UDP-glucose. UTP + D-Glucose 1-phosphate <=> Diphosphate + UDP-glucose (R00289, EC 2.7.7.9). Catalysed by UTP--glucose-1-phosphate uridylyltransferase: galU (J5A60_08255).
* N-Acetyl-alpha-D-glucosamine 1-phosphate => UDP-N-acetyl-alpha-D-glucosamine. UTP + N-Acetyl-alpha-D-glucosamine 1-phosphate <=> Diphosphate + UDP-N-acetyl-alpha-D-glucosamine (R00416, EC 2.7.7.23). Catalysed by bifunctional UDP-N-acetylglucosamine pyrophosphorylase / glucosamine-1-phosphate N-acetyltransferase: glmU (J5A60_08490).

Other genes on the map:
* galE (J5A60_05790): UDP-glucose 4-epimerase GalE [K01784; EC 5.1.3.2]
* manA (J5A60_03435): mannose-6-phosphate isomerase, class I [K01809; EC 5.3.1.8]
* J5A60_00445: phospho-sugar mutase [K01840; EC 5.4.2.8]
* J5A60_08260: phosphomannomutase CpsG [K01840; EC 5.4.2.8]

Modules complete in this genome:
* CMP-KDO biosynthesis, ribulose-5P => CMP-KDO (M00063)
* ADP-LDmanHep biosynthesis, sedoheptulose-7P => ADP-LDmanHep (M00064)
